Isopentenyl diphosphate biosynthesis via mevalonate pathway in Rhynchophorus ferrugineus

Class: Isoprenoid biosynthesis. Proteins placed by automatic annotation (unreviewed entries).

Sub-pathway: isopentenyl diphosphate from (R)-mevalonate
Step 1 of 3: mevalonate kinase (EC 2.7.1.36). Genes: GWI33_016574 (A0A834HZU5)
  (R)-mevalonate + ATP = (R)-5-phosphomevalonate + ADP + H(+) [RHEA:17065]

Not placed at a step:
Other members. Genes: GWI33_016595 (A0A834I397)
